NECTIN3
Organism: Pan troglodytes

Receptors in cell-cell communication lists:
- CADM1: listed by ConnectomeDB2025; inferred from the human pair; PMID 22703826
- CADM3: listed by ConnectomeDB2025; inferred from the human pair; PMID 15741237
- NECTIN1: listed by ConnectomeDB2025; inferred from the human pair; PMID 11544254, 12011057